ADP-L-glycero-beta-D-manno-heptose biosynthesis in Hymenobacter lapidarius

Class: Nucleotide-sugar biosynthesis. Proteins placed by automatic annotation (unreviewed entries).

Sub-pathway: ADP-L-glycero-beta-D-manno-heptose from D-glycero-beta-D-manno-heptose 7-phosphate
Step 4 of 4: ADP-glyceromanno-heptose 6-epimerase (EC 5.1.3.20). Genes: hldD (BEN47_11390, A0A1G1T8Q1)
  ADP-D-glycero-beta-D-manno-heptose = ADP-L-glycero-beta-D-manno-heptose [RHEA:17577]
